Purine synthesis in Intestinimonas butyriciproducens ERR1022450
Subsystem of AGORA2 Intestinimonas butyriciproducens ERR1022450, a genome-scale metabolic model of Intestinimonas butyriciproducens ERR1022450, version 2.01. It holds 11 reactions and 10 genes.
Reactions are grouped by the subsystem they have in other AGORA2 strains.

1. adenylsuccinate lyase (ADSL1r), EC 4.3.2.2
   N6-(1,2-Dicarboxyethyl)-AMP <-> AMP + Fumarate  (cytoplasm)
   Genes: ERR1022450.contigs.RAST.CDS.3707
   Rhea 16856; KEGG R01083; MetaNetX MNXR95493

2. adenylosuccinate lyase (ADSL2r), EC 4.3.2.2
   (S)-2-[5-Amino-1-(5-phospho-D-ribosyl)imidazole-4-carboxamido]succinate <-> 5-Amino-1-(5-Phospho-D-ribosyl)imidazole-4-carboxamide + Fumarate  (cytoplasm)
   Genes: ERR1022450.contigs.RAST.CDS.3707
   MetaNetX MNXR95494

3. Phosphoribosylaminoimidazolecarboxamide Formyltransferase (AICART), EC 2.1.2.3
   10-Formyltetrahydrofolate + 5-Amino-1-(5-Phospho-D-ribosyl)imidazole-4-carboxamide <-> 5-Formamido-1-(5-phospho-D-ribosyl)imidazole-4-carboxamide + 5,6,7,8-Tetrahydrofolate  (cytoplasm)
   Genes: ERR1022450.contigs.RAST.CDS.3889 and ERR1022450.contigs.RAST.CDS.3889
   Rhea 22195; KEGG R04560; MetaNetX MNXR95639

4. IMP Cyclohydrolase (IMPC), EC 2.1.2.3, 3.5.4.10
   H2O + IMP <-> 5-Formamido-1-(5-phospho-D-ribosyl)imidazole-4-carboxamide  (cytoplasm)
   Genes: ERR1022450.contigs.RAST.CDS.3889 and ERR1022450.contigs.RAST.CDS.3889
   Rhea 18448; KEGG R01127; MetaNetX MNXR100783

5. Glutamine Phosphoribosyldiphosphate Amidotransferase (GLUPRT), EC 2.4.2.14
   L-glutamine + H2O + 5-Phospho-alpha-D-ribose 1-diphosphate -> L-glutamate + Diphosphate + 5-Phospho-beta-D-ribosylamine  (cytoplasm)
   Genes: ERR1022450.contigs.RAST.CDS.3885 or ERR1022450.contigs.RAST.CDS.3289
   Rhea 14908; KEGG R01072; MetaNetX MNXR100287

6. phosphoribosylglycinamide synthetase (PRAGS), EC 6.3.4.13
   ATP + Glycine + 5-Phospho-beta-D-ribosylamine -> ADP + N1-(5-Phospho-D-ribosyl)glycinamide + H+ + phosphate  (cytoplasm)
   Genes: ERR1022450.contigs.RAST.CDS.3891
   MetaNetX MNXR69784

7. phosphoribosylglycinamide formyltransferase, irreversible (GARFTi), EC 2.1.2.2
   10-Formyltetrahydrofolate + N1-(5-Phospho-D-ribosyl)glycinamide -> N2-Formyl-N1-(5-phospho-D-ribosyl)glycinamide + H+ + 5,6,7,8-Tetrahydrofolate  (cytoplasm)
   Genes: ERR1022450.contigs.RAST.CDS.3887
   MetaNetX MNXR2551

8. Phosphoribosylformylglycinamidine Synthase (PRFGS), EC 6.3.5.3
   ATP + N2-Formyl-N1-(5-phospho-D-ribosyl)glycinamide + L-glutamine + H2O -> ADP + 2-(Formamido)-N1-(5-phospho-D-ribosyl)acetamidine + L-glutamate + H+ + phosphate  (cytoplasm)
   Genes: unknown gene and ERR1022450.contigs.RAST.CDS.2284 and ERR1022450.contigs.RAST.CDS.2284
   MetaNetX MNXR103165

9. phosphoribosylaminoimidazole synthase (PRAIS), EC 6.3.3.1
   ATP + 2-(Formamido)-N1-(5-phospho-D-ribosyl)acetamidine -> ADP + 5-amino-1-(5-phospho-D-ribosyl)imidazole + 2 H+ + phosphate  (cytoplasm)
   Genes: ERR1022450.contigs.RAST.CDS.3886
   MetaNetX MNXR103157

10. Phosphoribosylaminoimidazole carboxylase (AIRC4), EC 4.1.1.21
   5-amino-1-(5-phospho-D-ribosyl)imidazole + ATP + Bicarbonate -> 5-amino-1-(5-phospho-D-ribosyl)imidazole-4-carboxylate + ADP + H+ + phosphate  (cytoplasm)
   Genes: unknown gene and ERR1022450.contigs.RAST.CDS.3883
   MetaNetX MNXR79878

11. phosphoribosylaminoimidazolesuccinocarboxamide synthase (PRASCSi), EC 6.3.2.6
   5-amino-1-(5-phospho-D-ribosyl)imidazole-4-carboxylate + L-aspartate + ATP -> (S)-2-[5-Amino-1-(5-phospho-D-ribosyl)imidazole-4-carboxamido]succinate + ADP + H+ + phosphate  (cytoplasm)
   Genes: ERR1022450.contigs.RAST.CDS.3884
   MetaNetX MNXR103158

Genes: ERR1022450.contigs.RAST.CDS.3707, ERR1022450.contigs.RAST.CDS.3889, ERR1022450.contigs.RAST.CDS.3883, ERR1022450.contigs.RAST.CDS.3887, ERR1022450.contigs.RAST.CDS.3885, ERR1022450.contigs.RAST.CDS.3289, ERR1022450.contigs.RAST.CDS.3891, ERR1022450.contigs.RAST.CDS.3886, ERR1022450.contigs.RAST.CDS.3884, ERR1022450.contigs.RAST.CDS.2284